Organism: Petunia inflata
Source: PlantRegMap (part 4 of 6)
Method: promoter scan with the factor's binding motif, no further support

Genes with the motif in their promoter, continued:
Peinf101Scf00889g16031, Peinf101Scf00889g18021, Peinf101Scf00889g18030, Peinf101Scf00889g18035, Peinf101Scf00889g18036, Peinf101Scf00889g19029, Peinf101Scf00889g20027, Peinf101Scf00889g21029, Peinf101Scf00889g22042, Peinf101Scf00890g03001, Peinf101Scf00890g08003, Peinf101Scf00892g00006, Peinf101Scf00896g03004, Peinf101Scf00896g04006, Peinf101Scf00896g06006, Peinf101Scf00898g00029, Peinf101Scf00898g00042, Peinf101Scf00898g00043, Peinf101Scf00898g01016, Peinf101Scf00898g01019, Peinf101Scf00898g02009, Peinf101Scf00898g02013, Peinf101Scf00898g02028, Peinf101Scf00898g03002, Peinf101Scf00898g05004,
Peinf101Scf00898g05017, Peinf101Scf00900g02002, Peinf101Scf00900g03018, Peinf101Scf00901g03014, Peinf101Scf00901g04008, Peinf101Scf00901g04011, Peinf101Scf00902g00018, Peinf101Scf00902g01008, Peinf101Scf00903g01003, Peinf101Scf00903g01004, Peinf101Scf00903g02012, Peinf101Scf00904g00015, Peinf101Scf00904g02004, Peinf101Scf00904g02006, Peinf101Scf00904g02024, Peinf101Scf00904g02029, Peinf101Scf00904g02030, Peinf101Scf00905g02013, Peinf101Scf00906g04007, Peinf101Scf00906g07007, Peinf101Scf00906g09012, Peinf101Scf00906g10006, Peinf101Scf00906g10017, Peinf101Scf00907g01003, Peinf101Scf00909g00003,
Peinf101Scf00909g01011, Peinf101Scf00909g02001, Peinf101Scf00909g05015, Peinf101Scf00909g08007, Peinf101Scf00909g16001, Peinf101Scf00911g06001, Peinf101Scf00914g03017, Peinf101Scf00914g03031, Peinf101Scf00914g04003, Peinf101Scf00914g04037, Peinf101Scf00914g06022, Peinf101Scf00914g06025, Peinf101Scf00914g07015, Peinf101Scf00914g07042, Peinf101Scf00914g07051, Peinf101Scf00914g07059, Peinf101Scf00916g00012, Peinf101Scf00916g00017, Peinf101Scf00918g05023, Peinf101Scf00919g00001, Peinf101Scf00919g02011, Peinf101Scf00919g02012, Peinf101Scf00920g01012, Peinf101Scf00920g01020, Peinf101Scf00920g01023,
Peinf101Scf00920g02019, Peinf101Scf00921g00007, Peinf101Scf00921g01001, Peinf101Scf00921g02004, Peinf101Scf00923g01007, Peinf101Scf00923g02017, Peinf101Scf00923g02020, Peinf101Scf00923g03009, Peinf101Scf00923g05002, Peinf101Scf00923g06009, Peinf101Scf00923g06028, Peinf101Scf00923g06029, Peinf101Scf00925g04005, Peinf101Scf00925g06026, Peinf101Scf00925g10002, Peinf101Scf00925g15007, Peinf101Scf00925g22001, Peinf101Scf00926g06004, Peinf101Scf00926g07008, Peinf101Scf00928g02003, Peinf101Scf00928g02020, Peinf101Scf00928g04019, Peinf101Scf00928g04022, Peinf101Scf00928g04028, Peinf101Scf00928g05010,
Peinf101Scf00928g06010, Peinf101Scf00928g06036, Peinf101Scf00928g06037, Peinf101Scf00928g07007, Peinf101Scf00928g14004, Peinf101Scf00930g00023, Peinf101Scf00930g02010, Peinf101Scf00930g02014, Peinf101Scf00930g02016, Peinf101Scf00930g03013, Peinf101Scf00930g05002, Peinf101Scf00930g09014, Peinf101Scf00930g09016, Peinf101Scf00930g09018, Peinf101Scf00930g11010, Peinf101Scf00930g12006, Peinf101Scf00930g13006, Peinf101Scf00930g13009, Peinf101Scf00930g14010, Peinf101Scf00930g17014, Peinf101Scf00931g03017, Peinf101Scf00931g03020, Peinf101Scf00931g04006, Peinf101Scf00931g05032, Peinf101Scf00931g05034,
Peinf101Scf00931g05046, Peinf101Scf00932g02021, Peinf101Scf00932g02023, Peinf101Scf00936g00011, Peinf101Scf00936g04007, Peinf101Scf00936g05005, Peinf101Scf00936g07010, Peinf101Scf00938g03010, Peinf101Scf00939g02015, Peinf101Scf00939g02019, Peinf101Scf00942g01006, Peinf101Scf00944g04003, Peinf101Scf00945g00015, Peinf101Scf00946g02008, Peinf101Scf00946g03006, Peinf101Scf00947g01007, Peinf101Scf00947g05005, Peinf101Scf00947g08016, Peinf101Scf00947g10004, Peinf101Scf00949g01005, Peinf101Scf00951g09001, Peinf101Scf00955g01007, Peinf101Scf00956g02001, Peinf101Scf00956g03001, Peinf101Scf00957g01004,
Peinf101Scf00957g01010, Peinf101Scf00957g02017, Peinf101Scf00957g02023, Peinf101Scf00957g02037, Peinf101Scf00957g02038, Peinf101Scf00959g00002, Peinf101Scf00959g00005, Peinf101Scf00959g00016, Peinf101Scf00959g02027, Peinf101Scf00959g02030, Peinf101Scf00959g03001, Peinf101Scf00959g03008, Peinf101Scf00959g04034, Peinf101Scf00959g06016, Peinf101Scf00959g08015, Peinf101Scf00959g09002, Peinf101Scf00959g12016, Peinf101Scf00961g00006, Peinf101Scf00961g01002, Peinf101Scf00961g02019, Peinf101Scf00961g04004, Peinf101Scf00961g04006, Peinf101Scf00961g04020, Peinf101Scf00961g05006, Peinf101Scf00961g06021,
Peinf101Scf00961g06025, Peinf101Scf00961g06030, Peinf101Scf00961g08056, Peinf101Scf00961g09006, Peinf101Scf00961g09026, Peinf101Scf00961g09034, Peinf101Scf00961g11013, Peinf101Scf00961g11016, Peinf101Scf00962g00002, Peinf101Scf00962g01038, Peinf101Scf00962g02006, Peinf101Scf00962g02021, Peinf101Scf00962g03023, Peinf101Scf00962g03025, Peinf101Scf00962g04038, Peinf101Scf00962g05021, Peinf101Scf00962g05024, Peinf101Scf00962g05026, Peinf101Scf00962g06003, Peinf101Scf00962g08024, Peinf101Scf00962g08025, Peinf101Scf00962g09008, Peinf101Scf00962g10032, Peinf101Scf00962g11018, Peinf101Scf00962g11026,
Peinf101Scf00962g12003, Peinf101Scf00962g12025, Peinf101Scf00962g12026, Peinf101Scf00962g14013, Peinf101Scf00962g14024, Peinf101Scf00962g14029, Peinf101Scf00962g15017, Peinf101Scf00962g16031, Peinf101Scf00962g18032, Peinf101Scf00962g18034, Peinf101Scf00962g19012, Peinf101Scf00962g20003, Peinf101Scf00962g21018, Peinf101Scf00962g23034, Peinf101Scf00962g24023, Peinf101Scf00962g24034, Peinf101Scf00962g25002, Peinf101Scf00962g25023, Peinf101Scf00962g26062, Peinf101Scf00962t22001, Peinf101Scf00963g00011, Peinf101Scf00963t00001, Peinf101Scf00965g00009, Peinf101Scf00967g08014, Peinf101Scf00968g03011,
Peinf101Scf00968g03017, Peinf101Scf00968g04031, Peinf101Scf00968g05013, Peinf101Scf00968g06019, Peinf101Scf00968g09027, Peinf101Scf00968g09033, Peinf101Scf00969g00001, Peinf101Scf00969g02021, Peinf101Scf00969g03014, Peinf101Scf00969g03017, Peinf101Scf00969g03022, Peinf101Scf00969g04022, Peinf101Scf00969g05027, Peinf101Scf00969g06010, Peinf101Scf00969g06023, Peinf101Scf00969g07009, Peinf101Scf00969g07014, Peinf101Scf00973g00001, Peinf101Scf00973g00015, Peinf101Scf00973g00019, Peinf101Scf00973g02006, Peinf101Scf00973g02017, Peinf101Scf00973g03009, Peinf101Scf00973g04010, Peinf101Scf00973g06011,
Peinf101Scf00973g06044, Peinf101Scf00973g06048, Peinf101Scf00974g01012, Peinf101Scf00974g01019, Peinf101Scf00974g03005, Peinf101Scf00974g05014, Peinf101Scf00974g07001, Peinf101Scf00974g11001, Peinf101Scf00974g16007, Peinf101Scf00974g17007, Peinf101Scf00974g17008, Peinf101Scf00974g19002, Peinf101Scf00975g05004, Peinf101Scf00976g07005, Peinf101Scf00977g00010, Peinf101Scf00978g02011, Peinf101Scf00978g03013, Peinf101Scf00978g03016, Peinf101Scf00978g04017, Peinf101Scf00979g02020, Peinf101Scf00979g02022, Peinf101Scf00981g01029, Peinf101Scf00982g01010, Peinf101Scf00982g03005, Peinf101Scf00982g03006,
Peinf101Scf00982g03027, Peinf101Scf00982g03029, Peinf101Scf00982g08029, Peinf101Scf00982g08038, Peinf101Scf00984g02001, Peinf101Scf00984g02006, Peinf101Scf00984g02009, Peinf101Scf00984g03007, Peinf101Scf00984g03008, Peinf101Scf00984g04018, Peinf101Scf00984g04026, Peinf101Scf00984g04028, Peinf101Scf00984g05008, Peinf101Scf00985g00018, Peinf101Scf00985g00019, Peinf101Scf00985g01003, Peinf101Scf00985g05002, Peinf101Scf00985g05003, Peinf101Scf00985g05010, Peinf101Scf00985g06014, Peinf101Scf00985g07015, Peinf101Scf00985g08002, Peinf101Scf00985g08016, Peinf101Scf00985g08018, Peinf101Scf00989g00001,
Peinf101Scf00990g00012, Peinf101Scf00990g01010, Peinf101Scf00990g01012, Peinf101Scf00990g02020, Peinf101Scf00992g01015, Peinf101Scf00992g02008, Peinf101Scf00992g03001, Peinf101Scf00992g03018, Peinf101Scf00992g04031, Peinf101Scf00992g04032, Peinf101Scf00992g04034, Peinf101Scf00994g02009, Peinf101Scf00994g05021, Peinf101Scf00994g05022, Peinf101Scf00995g08006, Peinf101Scf00995g12001, Peinf101Scf00996g00005, Peinf101Scf00997g07023, Peinf101Scf00997g14007, Peinf101Scf00998g05002, Peinf101Scf00999g03047, Peinf101Scf01000g00017, Peinf101Scf01001g00003, Peinf101Scf01001g00037, Peinf101Scf01001g00040,
Peinf101Scf01005g00001, Peinf101Scf01005g01004, Peinf101Scf01005g03022, Peinf101Scf01005g03024, Peinf101Scf01005g03026, Peinf101Scf01006g00006, Peinf101Scf01006g00011, Peinf101Scf01006g00015, Peinf101Scf01006g00016, Peinf101Scf01007g02016, Peinf101Scf01007g07014, Peinf101Scf01007g07016, Peinf101Scf01008g03024, Peinf101Scf01009g02012, Peinf101Scf01009g02016, Peinf101Scf01009g04002, Peinf101Scf01009g06002, Peinf101Scf01009g08013, Peinf101Scf01009g08017, Peinf101Scf01015g00016, Peinf101Scf01016g01003, Peinf101Scf01016g03002, Peinf101Scf01016g05002, Peinf101Scf01016g05014, Peinf101Scf01016g06028,
Peinf101Scf01016g08020, Peinf101Scf01016g08022, Peinf101Scf01016g09002, Peinf101Scf01016g09008, Peinf101Scf01018g00010, Peinf101Scf01020g01019, Peinf101Scf01020g02005, Peinf101Scf01020g02007, Peinf101Scf01020g02037, Peinf101Scf01021g06012, Peinf101Scf01021g06013, Peinf101Scf01022g02003, Peinf101Scf01022g08006, Peinf101Scf01022g12002, Peinf101Scf01026g03007, Peinf101Scf01026g07004, Peinf101Scf01026g07012, Peinf101Scf01026g08007, Peinf101Scf01030g03005, Peinf101Scf01030g05019, Peinf101Scf01030g06010, Peinf101Scf01030g06013, Peinf101Scf01031g00008, Peinf101Scf01031g03003, Peinf101Scf01031g04031,
Peinf101Scf01032g01006, Peinf101Scf01032g01023, Peinf101Scf01032g03031, Peinf101Scf01032g04003, Peinf101Scf01032g05027, Peinf101Scf01033g00010, Peinf101Scf01033g01003, Peinf101Scf01033g01018, Peinf101Scf01033g04001, Peinf101Scf01034g00018, Peinf101Scf01034g01025, Peinf101Scf01034g02005, Peinf101Scf01035g00027, Peinf101Scf01035g01031, Peinf101Scf01035g02031, Peinf101Scf01035g03004, Peinf101Scf01035g03022, Peinf101Scf01035g03024, Peinf101Scf01035g04001, Peinf101Scf01035g04004, Peinf101Scf01035g06017, Peinf101Scf01035g06064, Peinf101Scf01035g06066, Peinf101Scf01036g01031, Peinf101Scf01037g00012,
Peinf101Scf01037g05002, Peinf101Scf01038g00014, Peinf101Scf01040g00011, Peinf101Scf01043g01002, Peinf101Scf01043g06013, Peinf101Scf01043g06024, Peinf101Scf01043g07018, Peinf101Scf01044g02042, Peinf101Scf01044g02046, Peinf101Scf01044g02050, Peinf101Scf01044g03023, Peinf101Scf01044g03027, Peinf101Scf01044g03029, Peinf101Scf01044g03033, Peinf101Scf01044g04044, Peinf101Scf01044g04052, Peinf101Scf01044g04055, Peinf101Scf01044g04057, Peinf101Scf01044g04060, Peinf101Scf01044g05033, Peinf101Scf01044g05034, Peinf101Scf01046g00012, Peinf101Scf01046g01015, Peinf101Scf01046g09007, Peinf101Scf01046g15001,
Peinf101Scf01046g15007, Peinf101Scf01046g21001, Peinf101Scf01047g02017, Peinf101Scf01047g04002, Peinf101Scf01047g04003, Peinf101Scf01047g05009, Peinf101Scf01047g06016, Peinf101Scf01048g01001, Peinf101Scf01048g01009, Peinf101Scf01048g02004, Peinf101Scf01050g02015, Peinf101Scf01050g03011, Peinf101Scf01050g03013, Peinf101Scf01050g09024, Peinf101Scf01051g00002, Peinf101Scf01051g01001, Peinf101Scf01055g00007, Peinf101Scf01055g02003, Peinf101Scf01055g04001, Peinf101Scf01057g02002, Peinf101Scf01057g02011, Peinf101Scf01057g03028, Peinf101Scf01057g03035, Peinf101Scf01057g05018, Peinf101Scf01057g07014,
Peinf101Scf01059g01005, Peinf101Scf01061g00001, Peinf101Scf01061g09001, Peinf101Scf01061g10014, Peinf101Scf01063g03015, Peinf101Scf01063g05008, Peinf101Scf01063g05018, Peinf101Scf01063g05019, Peinf101Scf01063g08006, Peinf101Scf01063g09005, Peinf101Scf01063g10003, Peinf101Scf01063g10013, Peinf101Scf01063g11023, Peinf101Scf01063g13015, Peinf101Scf01063g13016, Peinf101Scf01063g14008, Peinf101Scf01063g14022, Peinf101Scf01063t13001, Peinf101Scf01064g01014, Peinf101Scf01065g01015, Peinf101Scf01065g01051, Peinf101Scf01065g01059, Peinf101Scf01068g01017, Peinf101Scf01068g01018, Peinf101Scf01069g00028,
Peinf101Scf01070g00012, Peinf101Scf01071g01004, Peinf101Scf01071g01022, Peinf101Scf01071g01025, Peinf101Scf01073g01005, Peinf101Scf01074g00049, Peinf101Scf01075g03001, Peinf101Scf01075g04001, Peinf101Scf01075g04003, Peinf101Scf01077g00021, Peinf101Scf01077g02005, Peinf101Scf01077g04025, Peinf101Scf01077g04026, Peinf101Scf01077g05023, Peinf101Scf01077g05024, Peinf101Scf01077g06008, Peinf101Scf01077g06018, Peinf101Scf01077g07018, Peinf101Scf01077g08021, Peinf101Scf01077g08025, Peinf101Scf01077g08027, Peinf101Scf01077g09022, Peinf101Scf01077g12018, Peinf101Scf01077g13014, Peinf101Scf01077g13018,
Peinf101Scf01077g13023, Peinf101Scf01077g14002, Peinf101Scf01077g15004, Peinf101Scf01077g15011, Peinf101Scf01077g16004, Peinf101Scf01077g16018, Peinf101Scf01077g17004, Peinf101Scf01077g17027, Peinf101Scf01077g19012, Peinf101Scf01077g19020, Peinf101Scf01078g02001, Peinf101Scf01078g02014, Peinf101Scf01078g02015, Peinf101Scf01078g03006, Peinf101Scf01080g00013, Peinf101Scf01081g02001, Peinf101Scf01081g02008, Peinf101Scf01081g03018, Peinf101Scf01082g02008, Peinf101Scf01083g00012, Peinf101Scf01084g00009, Peinf101Scf01084g00010, Peinf101Scf01092g00019, Peinf101Scf01093g06017, Peinf101Scf01093g07008,
Peinf101Scf01093g08016, Peinf101Scf01093g12002, Peinf101Scf01093g12006, Peinf101Scf01093g13011, Peinf101Scf01095g00012, Peinf101Scf01097g01008, Peinf101Scf01097g08023, Peinf101Scf01097g09004, Peinf101Scf01097g09007, Peinf101Scf01097g09021, Peinf101Scf01099g01004, Peinf101Scf01099g01019, Peinf101Scf01099g02019, Peinf101Scf01099g02023, Peinf101Scf01099g03010, Peinf101Scf01099g04002, Peinf101Scf01099g05011, Peinf101Scf01099g06017, Peinf101Scf01099g08007, Peinf101Scf01099g09001, Peinf101Scf01099t02001, Peinf101Scf01102g00004, Peinf101Scf01103g03006, Peinf101Scf01103g04007, Peinf101Scf01106g00003,
Peinf101Scf01109g02012, Peinf101Scf01109g03001, Peinf101Scf01109g04006, Peinf101Scf01109g07012, Peinf101Scf01109g07018, Peinf101Scf01110g02010, Peinf101Scf01110g03013, Peinf101Scf01113g00016, Peinf101Scf01113g00019, Peinf101Scf01115g00002, Peinf101Scf01115g00019, Peinf101Scf01117g04006, Peinf101Scf01117g04020, Peinf101Scf01117g05007, Peinf101Scf01117g08002, Peinf101Scf01117g09015, Peinf101Scf01117g09016, Peinf101Scf01117g10006, Peinf101Scf01117g10020, Peinf101Scf01117g11013, Peinf101Scf01118g00004, Peinf101Scf01118g04012, Peinf101Scf01118g07003, Peinf101Scf01118g09008, Peinf101Scf01118g13015,
Peinf101Scf01119g00012, Peinf101Scf01119g00016, Peinf101Scf01119g06011, Peinf101Scf01119g08022, Peinf101Scf01119g08027, Peinf101Scf01119g09025, Peinf101Scf01120g01010, Peinf101Scf01120g01014, Peinf101Scf01120g03021, Peinf101Scf01123g02010, Peinf101Scf01123g04006, Peinf101Scf01123g13003, Peinf101Scf01123g14008, Peinf101Scf01126g02021, Peinf101Scf01129g03005, Peinf101Scf01130g00034, Peinf101Scf01130g00040, Peinf101Scf01130g00041, Peinf101Scf01130g00044, Peinf101Scf01132g01003, Peinf101Scf01134g03003, Peinf101Scf01134g03005, Peinf101Scf01134g05005, Peinf101Scf01134g06001, Peinf101Scf01136g04014,
Peinf101Scf01136g08019, Peinf101Scf01139g00005, Peinf101Scf01139g02001, Peinf101Scf01139g02014, Peinf101Scf01139g04018, Peinf101Scf01142g00011, Peinf101Scf01142g01027, Peinf101Scf01142g01029, Peinf101Scf01142g01039, Peinf101Scf01142g01041, Peinf101Scf01142g03008, Peinf101Scf01142g03029, Peinf101Scf01142g03030, Peinf101Scf01142g04016, Peinf101Scf01142g04024, Peinf101Scf01142g04028, Peinf101Scf01142g04029, Peinf101Scf01142g04030, Peinf101Scf01142g05053, Peinf101Scf01142g05062, Peinf101Scf01142g07013, Peinf101Scf01142g07029, Peinf101Scf01142g07042, Peinf101Scf01142g08003, Peinf101Scf01142g08030,
Peinf101Scf01142g08057, Peinf101Scf01142g09018, Peinf101Scf01142g09040, Peinf101Scf01142g10018, Peinf101Scf01142g10041, Peinf101Scf01142g10052, Peinf101Scf01142g10054, Peinf101Scf01142g10075, Peinf101Scf01143g02015, Peinf101Scf01145g01007, Peinf101Scf01145g02005, Peinf101Scf01145g06010, Peinf101Scf01145g08012, Peinf101Scf01147g00018, Peinf101Scf01147g00019, Peinf101Scf01153g01004, Peinf101Scf01153g01007, Peinf101Scf01153g11001, Peinf101Scf01154g01011, Peinf101Scf01154g02017, Peinf101Scf01154g03021, Peinf101Scf01154g04007, Peinf101Scf01155g01018, Peinf101Scf01156g00012, Peinf101Scf01156g00013,
Peinf101Scf01158g00005, Peinf101Scf01161g01014, Peinf101Scf01161g01017, Peinf101Scf01161g03028, Peinf101Scf01163g00018, Peinf101Scf01163g00021, Peinf101Scf01163g03015, Peinf101Scf01163g03021, Peinf101Scf01164g00026, Peinf101Scf01164g00027, Peinf101Scf01164g02008, Peinf101Scf01164g03016, Peinf101Scf01164g03020, Peinf101Scf01164g06015, Peinf101Scf01164g07013, Peinf101Scf01164g09017, Peinf101Scf01164g10011, Peinf101Scf01166g01002, Peinf101Scf01166g01006, Peinf101Scf01166g02018, Peinf101Scf01166g02023, Peinf101Scf01166g03014, Peinf101Scf01166g04007, Peinf101Scf01166g04024, Peinf101Scf01166g04028,
Peinf101Scf01166g06028, Peinf101Scf01166g06038, Peinf101Scf01166g06039, Peinf101Scf01166g06042, Peinf101Scf01166g07026, Peinf101Scf01166g07034, Peinf101Scf01166g07036, Peinf101Scf01168g01010, Peinf101Scf01168g02012, Peinf101Scf01168g02021, Peinf101Scf01168g03005, Peinf101Scf01168g03006, Peinf101Scf01168g03019, Peinf101Scf01168g03024, Peinf101Scf01169g01019, Peinf101Scf01170g00004, Peinf101Scf01170g00006, Peinf101Scf01171g01020, Peinf101Scf01171g02003, Peinf101Scf01171g02036, Peinf101Scf01172g02030, Peinf101Scf01172g03001, Peinf101Scf01174g00005, Peinf101Scf01174g04004, Peinf101Scf01174g06003,
Peinf101Scf01174g06004, Peinf101Scf01174g08012, Peinf101Scf01174g08014, Peinf101Scf01175g00017, Peinf101Scf01175g03037, Peinf101Scf01175g04015, Peinf101Scf01175g05005, Peinf101Scf01175g05036, Peinf101Scf01175g06019, Peinf101Scf01175g06020, Peinf101Scf01175g07021, Peinf101Scf01175g08006, Peinf101Scf01175g08007, Peinf101Scf01175g08074, Peinf101Scf01175g08075, Peinf101Scf01175g08076, Peinf101Scf01177g01003, Peinf101Scf01177g05008, Peinf101Scf01177g05010, Peinf101Scf01178g00009, Peinf101Scf01178g01010, Peinf101Scf01178g01011, Peinf101Scf01178g01012, Peinf101Scf01178g02022, Peinf101Scf01178g05006,
Peinf101Scf01178g05007, Peinf101Scf01178g06005, Peinf101Scf01179g01009, Peinf101Scf01179g02021, Peinf101Scf01180g01004, Peinf101Scf01180g02015, Peinf101Scf01180g02016, Peinf101Scf01180g03006, Peinf101Scf01180g03019, Peinf101Scf01180g03024, Peinf101Scf01180g05005, Peinf101Scf01180g05016, Peinf101Scf01180g06012, Peinf101Scf01180g07004, Peinf101Scf01180g07028, Peinf101Scf01180g07035, Peinf101Scf01180g07041, Peinf101Scf01180g07042, Peinf101Scf01181g01017, Peinf101Scf01181g01024, Peinf101Scf01182g00006, Peinf101Scf01182g01006, Peinf101Scf01184g00005, Peinf101Scf01184g02005, Peinf101Scf01186g00006,
Peinf101Scf01186g00022, Peinf101Scf01186g01021, Peinf101Scf01186g02013, Peinf101Scf01186g02021, Peinf101Scf01186g02022, Peinf101Scf01186g03003, Peinf101Scf01186g03024, Peinf101Scf01186g04023, Peinf101Scf01186g04025, Peinf101Scf01186g04041, Peinf101Scf01186g05001, Peinf101Scf01186g06031, Peinf101Scf01186g06032, Peinf101Scf01186g07019, Peinf101Scf01186g07041, Peinf101Scf01187g01012, Peinf101Scf01187g06002, Peinf101Scf01187g10013, Peinf101Scf01187g11005, Peinf101Scf01187g13008, Peinf101Scf01189g02003, Peinf101Scf01189g04035, Peinf101Scf01190g01010, Peinf101Scf01190g01012, Peinf101Scf01190g02026,
Peinf101Scf01192g00014, Peinf101Scf01192g01003, Peinf101Scf01192g02006, Peinf101Scf01192g02038, Peinf101Scf01192g02040, Peinf101Scf01192g02051, Peinf101Scf01192g02056, Peinf101Scf01192g02060, Peinf101Scf01192g03020, Peinf101Scf01192g04050, Peinf101Scf01192g05005, Peinf101Scf01192g05007, Peinf101Scf01192g05037, Peinf101Scf01192g05049, Peinf101Scf01192g06040, Peinf101Scf01192g06043, Peinf101Scf01192g06048, Peinf101Scf01192g07002, Peinf101Scf01192g08034, Peinf101Scf01192g08049, Peinf101Scf01192g08055, Peinf101Scf01192g09013, Peinf101Scf01192t03001, Peinf101Scf01195g01011, Peinf101Scf01195g06016,
Peinf101Scf01198g00028, Peinf101Scf01199g00005, Peinf101Scf01199g03007, Peinf101Scf01199g11012, Peinf101Scf01199g13008, Peinf101Scf01200g09011, Peinf101Scf01200g09019, Peinf101Scf01200g09020, Peinf101Scf01200g10004, Peinf101Scf01200g10011, Peinf101Scf01200g10014, Peinf101Scf01201g00004, Peinf101Scf01201g00014, Peinf101Scf01201g00016, Peinf101Scf01201g01020, Peinf101Scf01201g03020, Peinf101Scf01201g04030, Peinf101Scf01201g05012, Peinf101Scf01202g04012, Peinf101Scf01202g05007, Peinf101Scf01203g10010, Peinf101Scf01203g10014, Peinf101Scf01203g11009, Peinf101Scf01203g11017, Peinf101Scf01203g12023,
Peinf101Scf01203g13035, Peinf101Scf01203g14010, Peinf101Scf01205g02007, Peinf101Scf01205g03032, Peinf101Scf01205g03033, Peinf101Scf01206g00014, Peinf101Scf01206g00017, Peinf101Scf01207g00012, Peinf101Scf01208g00016, Peinf101Scf01208g01022, Peinf101Scf01208g03023, Peinf101Scf01208g03024, Peinf101Scf01208g05011, Peinf101Scf01208g06004, Peinf101Scf01208g06005, Peinf101Scf01208g07023, Peinf101Scf01208g07034, Peinf101Scf01208t07001, Peinf101Scf01209g00007, Peinf101Scf01209g00013, Peinf101Scf01210g02002, Peinf101Scf01210g02003, Peinf101Scf01210g02012, Peinf101Scf01214g01025, Peinf101Scf01214g03018,
Peinf101Scf01214g04026, Peinf101Scf01214g04046, Peinf101Scf01216g04013, Peinf101Scf01217g00015, Peinf101Scf01217g00017, Peinf101Scf01218g01013, Peinf101Scf01218g01017, Peinf101Scf01218g02009, Peinf101Scf01218g08012, Peinf101Scf01218g09015, Peinf101Scf01218g11002, Peinf101Scf01218g11015, Peinf101Scf01218g12001, Peinf101Scf01218g13013, Peinf101Scf01218g13014, Peinf101Scf01219g00011, Peinf101Scf01220g00012, Peinf101Scf01221g00015, Peinf101Scf01221g00016, Peinf101Scf01222g01009, Peinf101Scf01226g00002, Peinf101Scf01226g00006, Peinf101Scf01226g00010, Peinf101Scf01226g00013, Peinf101Scf01228g00016,
Peinf101Scf01228g00017, Peinf101Scf01230g00014, Peinf101Scf01230g00016, Peinf101Scf01230g02037, Peinf101Scf01230g02043, Peinf101Scf01230g02053, Peinf101Scf01234g01006, Peinf101Scf01234g01021, Peinf101Scf01234g01024, Peinf101Scf01234g04007, Peinf101Scf01234g04020, Peinf101Scf01234g05020, Peinf101Scf01234g06018, Peinf101Scf01234g08031, Peinf101Scf01234g08046, Peinf101Scf01234g08048, Peinf101Scf01234g10001, Peinf101Scf01234g10015, Peinf101Scf01234g10048, Peinf101Scf01234g10055, Peinf101Scf01236g01014, Peinf101Scf01241g00003, Peinf101Scf01241g03002, Peinf101Scf01241g10004, Peinf101Scf01241g11011,
Peinf101Scf01241g11012, Peinf101Scf01241g15008, Peinf101Scf01242g02001, Peinf101Scf01242g05007, Peinf101Scf01245g03005, Peinf101Scf01248g01012, Peinf101Scf01251g04005, Peinf101Scf01251g05010, Peinf101Scf01254g04013, Peinf101Scf01254g07002, Peinf101Scf01254g09014, Peinf101Scf01254g10004, Peinf101Scf01255g02001, Peinf101Scf01259g00009, Peinf101Scf01261g01007, Peinf101Scf01261g01023, Peinf101Scf01261g01028, Peinf101Scf01262g01002, Peinf101Scf01262g01007, Peinf101Scf01262g01020, Peinf101Scf01262g01025, Peinf101Scf01262g02003, Peinf101Scf01262g03011, Peinf101Scf01262g04018, Peinf101Scf01262g05004,
Peinf101Scf01262g06014, Peinf101Scf01262g06015, Peinf101Scf01262g07001, Peinf101Scf01262g07010, Peinf101Scf01262g08014, Peinf101Scf01262g09013, Peinf101Scf01262g09043, Peinf101Scf01262t06001, Peinf101Scf01265g01001, Peinf101Scf01265g01020, Peinf101Scf01267g00004, Peinf101Scf01267g01040, Peinf101Scf01267g02014, Peinf101Scf01267g04028, Peinf101Scf01267g04036, Peinf101Scf01267g04038, Peinf101Scf01267g05010, Peinf101Scf01267g05018, Peinf101Scf01269g00020, Peinf101Scf01270g01006, Peinf101Scf01270g02007, Peinf101Scf01271g00013, Peinf101Scf01271g00023, Peinf101Scf01271g01019, Peinf101Scf01271g01029,
Peinf101Scf01271g01030, Peinf101Scf01271g02031, Peinf101Scf01271g03047, Peinf101Scf01271g04004, Peinf101Scf01271g04028, Peinf101Scf01271g04030, Peinf101Scf01271g05019, Peinf101Scf01271g06007, Peinf101Scf01271g06030, Peinf101Scf01271g06034, Peinf101Scf01271g07008, Peinf101Scf01271g07044, Peinf101Scf01271g08032, Peinf101Scf01271g09023, Peinf101Scf01271g09031, Peinf101Scf01271g10020, Peinf101Scf01271g10022, Peinf101Scf01271t00001, Peinf101Scf01272g00025, Peinf101Scf01272g00027, Peinf101Scf01272g02036, Peinf101Scf01272g02040, Peinf101Scf01272g03026, Peinf101Scf01272g03032, Peinf101Scf01272g04027,
Peinf101Scf01272g04032, Peinf101Scf01272g04034, Peinf101Scf01272g04035, Peinf101Scf01272g05027, Peinf101Scf01273g00010, Peinf101Scf01275g01003, Peinf101Scf01275g01010, Peinf101Scf01275g04001, Peinf101Scf01278g00005, Peinf101Scf01278g03015, Peinf101Scf01278g04005, Peinf101Scf01278g04015, Peinf101Scf01278g05026, Peinf101Scf01278g05029, Peinf101Scf01278g05031, Peinf101Scf01278g08021, Peinf101Scf01278g09057, Peinf101Scf01278g09073, Peinf101Scf01279g01001, Peinf101Scf01279g01015, Peinf101Scf01279g02011, Peinf101Scf01279g02012, Peinf101Scf01282g02029, Peinf101Scf01283g00010, Peinf101Scf01285g02013,
Peinf101Scf01285g07007, Peinf101Scf01287g00008, Peinf101Scf01289g06017, Peinf101Scf01291g00023, Peinf101Scf01291g01007, Peinf101Scf01291g04009, Peinf101Scf01292g01026, Peinf101Scf01292g05007, Peinf101Scf01294g00010, Peinf101Scf01294g01004, Peinf101Scf01294g01005, Peinf101Scf01294g02005, Peinf101Scf01294g02010, Peinf101Scf01294g02056, Peinf101Scf01294g02068, Peinf101Scf01294g03038, Peinf101Scf01294g04007, Peinf101Scf01294g04023, Peinf101Scf01294g04025, Peinf101Scf01294g05004, Peinf101Scf01294g05023, Peinf101Scf01294g07016, Peinf101Scf01294g07017, Peinf101Scf01294g07058, Peinf101Scf01294g07068,
Peinf101Scf01294g07071, Peinf101Scf01294g07079, Peinf101Scf01294g07092, Peinf101Scf01295g00012, Peinf101Scf01295g00014, Peinf101Scf01300g00009, Peinf101Scf01302g02003, Peinf101Scf01304g01001, Peinf101Scf01306g00002, Peinf101Scf01306g01025, Peinf101Scf01307g09010, Peinf101Scf01307g10022, Peinf101Scf01309g00015, Peinf101Scf01310g01016, Peinf101Scf01314g00008, Peinf101Scf01317g00011, Peinf101Scf01317g00021, Peinf101Scf01317g00023, Peinf101Scf01317g01002, Peinf101Scf01317g02020, Peinf101Scf01317g03029, Peinf101Scf01317g04052, Peinf101Scf01317g04055, Peinf101Scf01317g05004, Peinf101Scf01317g05019,
Peinf101Scf01317g05027, Peinf101Scf01317g08004, Peinf101Scf01317g10002, Peinf101Scf01317g10005, Peinf101Scf01317g10013, Peinf101Scf01317g11020, Peinf101Scf01317g12057, Peinf101Scf01318g02007, Peinf101Scf01320g01010, Peinf101Scf01320g02010, Peinf101Scf01320g04001, Peinf101Scf01320g06033, Peinf101Scf01321g00015, Peinf101Scf01325g00008, Peinf101Scf01326g02009, Peinf101Scf01326g03006, Peinf101Scf01326g03009, Peinf101Scf01326g04016, Peinf101Scf01326g04017, Peinf101Scf01326g05015, Peinf101Scf01326g06002, Peinf101Scf01326g07005, Peinf101Scf01326g07017, Peinf101Scf01326g08001, Peinf101Scf01326t07002,
Peinf101Scf01329g00006, Peinf101Scf01329g01016, Peinf101Scf01329g09015, Peinf101Scf01329g12004, Peinf101Scf01329g12031, Peinf101Scf01329t04001, Peinf101Scf01331g01007, Peinf101Scf01331g02004, Peinf101Scf01331g02025, Peinf101Scf01332g01002, Peinf101Scf01332g02015, Peinf101Scf01336g00018, Peinf101Scf01336g00022, Peinf101Scf01336g02009, Peinf101Scf01336g03002, Peinf101Scf01336g03003, Peinf101Scf01336g03011, Peinf101Scf01341g01004, Peinf101Scf01341g01039, Peinf101Scf01341g01041, Peinf101Scf01343g00004, Peinf101Scf01345g01007, Peinf101Scf01347g00007, Peinf101Scf01347g01003, Peinf101Scf01347g02001,
Peinf101Scf01347g02015, Peinf101Scf01347g02016, Peinf101Scf01347g02017, Peinf101Scf01348g01007, Peinf101Scf01348g01023, Peinf101Scf01348g03024, Peinf101Scf01348g04021, Peinf101Scf01348g05006, Peinf101Scf01348g05007, Peinf101Scf01349g00002, Peinf101Scf01349g01007, Peinf101Scf01349g01010, Peinf101Scf01349g03023, Peinf101Scf01349g04003, Peinf101Scf01349g05006, Peinf101Scf01349g05007, Peinf101Scf01349g09002, Peinf101Scf01349g09003, Peinf101Scf01349g09014, Peinf101Scf01349g10002, Peinf101Scf01353g00005, Peinf101Scf01353g02041, Peinf101Scf01353g02044, Peinf101Scf01353g02049, Peinf101Scf01354g00004,
Peinf101Scf01356g00005, Peinf101Scf01356g00013, Peinf101Scf01356g00015, Peinf101Scf01356g00027, Peinf101Scf01356g00033, Peinf101Scf01357g01023, Peinf101Scf01357g01028, Peinf101Scf01361g00013, Peinf101Scf01362g00003, Peinf101Scf01365g00022, Peinf101Scf01367g03004, Peinf101Scf01367g05017, Peinf101Scf01368g02018, Peinf101Scf01368g05017, Peinf101Scf01368g05018, Peinf101Scf01368g06023, Peinf101Scf01368g06025, Peinf101Scf01368g06029, Peinf101Scf01369g01013, Peinf101Scf01369g01020, Peinf101Scf01369g02009, Peinf101Scf01369g02011, Peinf101Scf01370g00006, Peinf101Scf01370g00014, Peinf101Scf01380g00034

Regulon: Peinf101Scf01349g03025 targets
